RNA polymerase in Nibribacter ruber BT10

Genome GCF_009913235.1 (Bacteroidota); 6 of 16 orthologous groups present.

- RpoA, DNA-directed RNA polymerase, alpha subunit/40 kD subunit (COG0202): GU926_RS15460 (WP_160693451.1, 329 aa)
- RpoB, DNA-directed RNA polymerase, beta subunit/140 kD subunit (COG0085): GU926_RS15290 (WP_160693403.1, 1290 aa)
- RpoC, DNA-directed RNA polymerase, beta' subunit/160 kD subunit (COG0086): GU926_RS15295 (WP_160693405.1, 1438 aa)
- RpoD, DNA-directed RNA polymerase, sigma subunit (sigma70/sigma32) (COG0568): GU926_RS02230 (WP_066510924.1, 287 aa)
- RpoE, DNA-directed RNA polymerase specialized sigma subunit, sigma24 family (COG1595): GU926_RS00195 (WP_160687869.1, 194 aa), GU926_RS02635 (WP_160688746.1, 179 aa), GU926_RS03125 (WP_160688920.1, 174 aa), GU926_RS03935 (WP_232058419.1, 192 aa), GU926_RS04720 (WP_160689506.1, 179 aa), GU926_RS04850 (WP_160689553.1, 181 aa), GU926_RS04920 (WP_160689577.1, 183 aa), GU926_RS05460 (WP_160689780.1, 171 aa), GU926_RS05660 (WP_160689852.1, 188 aa), GU926_RS07005 (WP_160690357.1, 192 aa), GU926_RS08500 (WP_066505647.1, 202 aa), GU926_RS08870 (WP_160691050.1, 230 aa), GU926_RS09430 (WP_160691243.1, 164 aa), GU926_RS10080 (WP_160691462.1, 199 aa), GU926_RS10100 (WP_160691470.1, 188 aa), GU926_RS10880 (WP_160691759.1, 169 aa), GU926_RS12305 (WP_160692285.1, 172 aa), GU926_RS15015 (WP_232058351.1, 191 aa), GU926_RS15190 (WP_066508566.1, 198 aa), GU926_RS15605 (WP_160693501.1, 186 aa), GU926_RS17015 (WP_160693997.1, 208 aa)
- RpoN, DNA-directed RNA polymerase specialized sigma subunit, sigma54 homolog (COG1508): GU926_RS13750 (WP_160692840.1, 494 aa)
Not found in this genome: RpoE (COG3343), RpoEps (COG5503), RpoF (COG1460), RpoZ (COG1758), FliA (COG1191), RPB5 (COG2012), RPB7 (COG1095), RPB9 (COG1594), RPB11 (COG1761), RPC10 (COG1996)
